# Autophagy - animal - Rhopilema esculentum
KEGG pathway res04140
Organism: Rhopilema esculentum (Eukaryotes > Animals > other Eumetazoa > Cnidarians)
Derived from the reference map by orthology, which does not show that the pathway is active here.
Only part of this genome's gene assignments is listed here.
Class: Cellular Processes > Transport and catabolism

[Interactions and regulation (reference wiring, genes placed by orthology)]
  135681870 [PIK3CA_B_D]/135694922 [PIK3R1_2_3] activates Phosphatidylinositol-3,4,5-trisphosphate by phosphorylation.
  Phosphatidylinositol-3,4,5-trisphosphate activates 135691717 [PDPK1].
  135691717 [PDPK1] activates 135681750 [AKT] by phosphorylation.
  135681750 [AKT] inhibits the complex of 135691788 [TSC2] + 135693671 [TSC1] by phosphorylation.
  The complex of 135691788 [TSC2] + 135693671 [TSC1] inhibits 135682845 [RHEB].
  135682845 [RHEB] activates the complex of 135692201 [RAPTOR] + 135688743 [DEPTOR] + 135686846 [MTOR] + 135691766 [MLST8].
  The complex of 135692201 [RAPTOR] + 135688743 [DEPTOR] + 135686846 [MTOR] + 135691766 [MLST8] activates 135682720 [IGBP1] and 135683084 [RPS6KB].
  The complex of 135692201 [RAPTOR] + 135688743 [DEPTOR] + 135686846 [MTOR] + 135691766 [MLST8] inhibits 135683656 [ULK2] and 135695850 [ATG13] by phosphorylation.
  135682720 [IGBP1] activates 135695070 [PPP2C].
  135695070 [PPP2C] inhibits 135683656 [ULK2] by dephosphorylation.
  135683656 [ULK2] activates 135692844 [ATG2], 135695850 [ATG13] and 135681574 [BECN] by phosphorylation.
  135683656 [ULK2] activates 135689137 [ATG14L].
  135683656 [ULK2] binds 135680771 [ATG101].
  135695850 [ATG13] activates 135682748 [ATG9], 135689137 [ATG14L] and 135683859 [VMP1].
  135695850 [ATG13] binds 135680771 [ATG101].
  135683859 [VMP1] activates 135681574 [BECN].
  135681574 [BECN] activates 135687183 [PIK3C3].
  135687183 [PIK3C3] activates 1-Phosphatidyl-D-myo-inositol by phosphorylation.
  135689137 [ATG14L] binds 135681574 [BECN].
  135692844 [ATG2] binds 135692286 [WIPI1_2]/135685901 [WDR45]/135692100 [WDR45].
  135692286 [WIPI1_2]/135685901 [WDR45]/135692100 [WDR45] activates 135684241 [ATG16L1].
  135681007 [PTEN] inhibits Phosphatidylinositol-3,4,5-trisphosphate by dephosphorylation.
  135680751 [KRAS]/135696767 [KRAS]/135695930 [RRAS2] indirectly activates 135691717 [PDPK1].
  135686976 [MAP2K2] activates 135683997 [ERK] by phosphorylation.
  135683997 [ERK] activates the complex of 135691788 [TSC2] + 135693671 [TSC1] by phosphorylation.
  135688743 [DEPTOR] inhibits 135686846 [MTOR].
  The complex of 135695087 [C9ORF72] + 135687684 [WDR41] activates 135690372 [RAB8A]/135685634 [RAB39B].
  135690372 [RAB8A]/135685634 [RAB39B] binds GDP.
  135690372 [RAB8A]/135685634 [RAB39B] binds GTP.
  135690372 [RAB8A]/135685634 [RAB39B] activates 135690665 [SQSTM1].
  135691878 [RAB1A] activates 135695087 [C9ORF72].
  135695087 [C9ORF72] binds 135683656 [ULK2] and 135695850 [ATG13].
  135692407 [PRKCD] activates 135689946 [JNK].
  135689946 [JNK] inhibits 135682666 [BCL2] by phosphorylation.
  135682666 [BCL2] inhibits 135681574 [BECN].
  135696520 [BNIP3] inhibits 135682845 [RHEB] and 135682666 [BCL2].
  The complex of 135684555 [RRAGA_B] + 135689662 [RRAGC_D] activates the complex of 135692201 [RAPTOR] + 135688743 [DEPTOR] + 135686846 [MTOR] + 135691766 [MLST8].
  135691766 [MLST8] binds 135686846 [MTOR].
  135694560 [STK11] activates 135694326 [PRKAA] by phosphorylation.
  135694326 [PRKAA] activates the complex of 135691788 [TSC2] + 135693671 [TSC1] by phosphorylation.
  135694326 [PRKAA] inhibits 135692201 [RAPTOR] by phosphorylation.
  135692201 [RAPTOR] binds 135686846 [MTOR].
  135685309 [MAP3K7] activates 135694326 [PRKAA] by phosphorylation.
  135694564 [PKA] inhibits 135694326 [PRKAA], 135683656 [ULK2], 135695850 [ATG13] and 135688579 [GABARAP] group (135688579 [GABARAP], 135690668 [GABARAP], 135685148 [MAP1LC], 135696644 [MAP1LC]) by phosphorylation.
  135686051 [ITPR1] inhibits 135681574 [BECN].
  135695645 [TRAF6] activates 135683656 [ULK2] by ubiquitination.
  135681605 [STX17] activates 135689137 [ATG14L].
  135693845 [SH3GLB1] activates 135684965 [UVRAG] and 135682748 [ATG9].
  135684965 [UVRAG] indirectly inhibits 135689137 [ATG14L].
  135684965 [UVRAG] activates 135684740 [RUBCN] and 135681574 [BECN].
  135684740 [RUBCN] indirectly inhibits 135687183 [PIK3C3].
  135691557 [ERN1] indirectly activates 135689946 [JNK].
  135696292 [EIF2AK3] activates 135689295 [EIF2S1] by phosphorylation.
  135681554 [EIF2AK4] activates 135689295 [EIF2S1] by phosphorylation.
  135688514 [PIK3R4] activates 135687183 [PIK3C3].
  135683981 [MTMR3_4] inhibits 1-Phosphatidyl-1D-myo-inositol 3-phosphate by dephosphorylation.
  1-Phosphatidyl-1D-myo-inositol 3-phosphate activates 135692286 [WIPI1_2]/135685901 [WDR45]/135692100 [WDR45] and 135686713 [ZFYVE1].
  135686758 [ATG7] activates 135691961 [ATG12] and 135688579 [GABARAP] group.
  135691961 [ATG12] binds 135693729 [ATG5].
  135694334 [ATG10L] activates 135691961 [ATG12].
  135684241 [ATG16L1] binds the complex of 135693729 [ATG5] + 135691961 [ATG12].
  135685985 [RAB33B]/135690831 [RAB33B] activates 135684241 [ATG16L1].
  The complex of 135691961 [ATG12] + 135693729 [ATG5] + 135684241 [ATG16L1] activates 135684575 [ATG3].
  The complex of 135691961 [ATG12] + 135693729 [ATG5] + 135684241 [ATG16L1] indirectly activates 135688579 [GABARAP] group.
  135684575 [ATG3] activates 135688579 [GABARAP] group.
  135684824 [ATG4]/135694432 [ATG4] activates 135688579 [GABARAP] group.
  Phosphatidylethanolamine binds 135688579 [GABARAP] group.
  135688579 [GABARAP] group binds 135690665 [SQSTM1]/135689864 [WDFY3].
  135690665 [SQSTM1]/135689864 [WDFY3] binds 135683850 [RP-S27Ae].
  135681605 [STX17] binds 135683442 [SNAP29].
  135696075 [YKT6] binds 135683442 [SNAP29].
  135683442 [SNAP29] binds 135689215 [STX7].
  135688579 [GABARAP] group binds 135691536 [EPG5], 135687985 [PLEKHM1], 135689492 [VPS11] group (135689492 [VPS11], 135682227 [VPS16], 135696751 [VPS18], 135695505 [VPS33A], 135681346 [VPS39], 135684858 [VPS41]) and 135681525 [GORASP].
  135691536 [EPG5] binds 135692525 [RAB7A].
  135689492 [VPS11] group binds 135692525 [RAB7A].
  135687985 [PLEKHM1] binds 135692525 [RAB7A].

[Genes]
  135687183: phosphatidylinositol 3-kinase catalytic subunit type 3-like isoform X1 [K00914; EC 2.7.1.137]
  135681870: phosphatidylinositol 4,5-bisphosphate 3-kinase catalytic subunit beta isoform-like [K00922; EC 2.7.1.153]
  135681007: phosphatidylinositol 3,4,5-trisphosphate 3-phosphatase and dual-specificity protein phosphatase PTEN-like [K01110; EC 3.1.3.16, 3.1.3.48, 3.1.3.67]
  135688855: cathepsin B-like [K01363; EC 3.4.22.1]
  135681769: procathepsin L-like [K01365; EC 3.4.22.15]
  135685659: procathepsin L-like isoform X1 [K01365; EC 3.4.22.15]
  135695426: lysosomal aspartic protease-like [K01379; EC 3.4.23.5]
  135695455: lysosomal aspartic protease-like [K01379; EC 3.4.23.5]
  135682666: apoptosis regulator Bcl-2 [K02161]
  135694922: phosphatidylinositol 3-kinase regulatory subunit alpha-like [K02649]
  135683850: ubiquitin-small subunit ribosomal protein S27Ae [K02977]
  135695645: TNF receptor-associated factor 6-like isoform X1 [K03175; EC 2.3.2.27]
  135689295: eukaryotic translation initiation factor 2 subunit 1-like [K03237]
  135694564: cAMP-dependent protein kinase catalytic subunit alpha isoform X1 [K04345; EC 2.7.11.11]
  135686976: dual specificity mitogen-activated protein kinase kinase 2-like [K04369; EC 2.7.12.2]
  135683997: mitogen-activated protein kinase 1-like [K04371; EC 2.7.11.24]
  135695070: serine\/threonine-protein phosphatase 2A catalytic subunit beta isoform [K04382; EC 3.1.3.16]
  135685309: mitogen-activated protein kinase kinase kinase 7-like [K04427; EC 2.7.11.25]
  135689946: stress-activated protein kinase JNK-like [K04440; EC 2.7.11.24]
  135681750: RAC-gamma serine/threonine-protein kinase-like [K04456; EC 2.7.11.1]
  135683084: ribosomal protein S6 kinase beta-2-like [K04688; EC 2.7.11.1]
  135686051: inositol 1,4,5-triphosphate receptor type 1 [K04958]
  135692594: serine\/threonine-protein kinase TBK1-like [K05410; EC 2.7.11.10]
  135692407: protein kinase C delta type-like [K06068; EC 2.7.11.13]
  135691717: 3-phosphoinositide-dependent protein kinase 1-like [K06276; EC 2.7.11.1]
  135694326: 5'-AMP-activated protein kinase catalytic subunit alpha-2-like [K07198; EC 2.7.11.31]
  135686846: serine\/threonine-protein kinase mTOR-like [K07203; EC 2.7.11.1]
  135692201: regulatory-associated protein of mTOR-like [K07204]
  135693671: tuberous sclerosis 1 [K07206]
  135691788: tuberous sclerosis 2 [K07207]
  135682845: Ras homolog enriched in brain [K07208]
  135694560: serine/threonine-protein kinase STK11-like [K07298; EC 2.7.11.1]
  135680751: ras-like protein RAS1 [K07827]
  135696767: GTPase HRas [K07827]
  135695930: Ras-related protein R-Ras2 [K07830]
  135691878: ras-related protein ORAB-1 [K07874]
  135692525: ras-related protein Rab-7a [K07897; EC 3.6.5.2]
  135690372: ras-related protein Rab-8A-like [K07901]
  135685985: putative Ras-related protein Rab-33 [K07920]
  135690831: ras-related protein Rab-33B-like [K07920]
  135685634: ras-related protein Rab-39B-like [K07925]
  135691766: target of rapamycin complex subunit lst8-like [K08266]
  135683656: serine\/threonine-protein kinase ULK1-like isoform X1 [K08269; EC 2.7.11.1]
  135695850: autophagy-related protein 13-like [K08331]
  135688514: phosphoinositide 3-kinase regulatory subunit 4-like [K08333; EC 2.7.11.1]
  135681574: beclin-1-like isoform X1 [K08334]
  135691961: autophagy protein 12-like [K08336]
  135686758: ubiquitin-like modifier-activating enzyme ATG7 isoform X1 [K08337]
  135693729: autophagy protein 5-like isoform X1 [K08339]
  135688579: gamma-aminobutyric acid receptor-associated protein [K08341]
  135690668: gamma-aminobutyric acid receptor-associated protein-like 2 [K08341]
  135684824: cysteine protease ATG4B-like [K08342; EC 3.4.22.-]
  135694432: cysteine protease atg4da-like [K08342; EC 3.4.22.-]
  135684575: ubiquitin-like-conjugating enzyme ATG3 [K08343]
  135689215: syntaxin-7-like [K08488]
  135681605: syntaxin-17-like [K08491]
  135683442: synaptosomal-associated protein 29-like [K08509]
  135696075: synaptobrevin homolog YKT6-like [K08516]
  135691557: serine/threonine-protein kinase/endoribonuclease IRE1-like [K08852; EC 2.7.11.1, 3.1.26.-]
  135696292: eukaryotic translation initiation factor 2-alpha kinase 3-like [K08860; EC 2.7.11.1]
  135685148: microtubule-associated proteins 1A\/1B light chain 3C-like [K10435]
  135696644: microtubule-associated proteins 1A\/1B light chain 3A-like [K10435]
  135693845: endophilin-B1-like [K11248]
  135690665: sequestosome-1-like isoform X1 [K14381]
  135696520: BCL2\/adenovirus E1B 19 kDa protein-interacting protein 3-like [K15464]
  135684555: Ras-related GTP-binding protein A/B [K16185]
  135689662: Ras-related GTP-binding protein C/D [K16186]
  135681554: eIF-2-alpha kinase GCN2-like [K16196; EC 2.7.11.1]
  135686713: LOW QUALITY PROTEIN: zinc finger FYVE domain-containing protein 1-like [K17603]
  135682720: immunoglobulin-binding protein 1-like [K17606]
  135694334: ubiquitin-like-conjugating enzyme ATG10 [K17888]
  135689137: beclin 1-associated autophagy-related key regulator-like [K17889]
  135684241: autophagy-related protein 16-1-like [K17890]
  135692844: autophagy-related protein 2 homolog B-like [K17906]
  135682748: LOW QUALITY PROTEIN: autophagy-related protein 9A-like [K17907]
  135692286: WD repeat domain phosphoinositide-interacting protein 2-like [K17908]
  135683981: myotubularin-related protein 3-like isoform X1 [K18082; EC 3.1.3.48, 3.1.3.64, 3.1.3.95]
  135684740: run domain Beclin-1-interacting and cysteine-rich domain-containing protein-like [K19330]
  135680771: autophagy-related protein 101-like [K19730]
  135689492: vacuolar protein sorting-associated protein 11 homolog [K20179]
  135682227: vacuolar protein sorting-associated protein 16 homolog [K20180]
  135696751: vacuolar protein sorting-associated protein 18 homolog [K20181]
  135695505: vacuolar protein sorting-associated protein 33A-like [K20182]
  135681346: vam6\/Vps39-like protein isoform X1 [K20183]
  135684858: vacuolar protein sorting-associated protein 41 homolog [K20184]
  135688743: DEP domain-containing mTOR-interacting protein-like isoform X1 [K20402]
  135683859: vacuole membrane protein 1 [K21248]
  135684965: UV radiation resistance-associated protein-like [K21249]
  135689864: LOW QUALITY PROTEIN: WD repeat and FYVE domain-containing protein 3-like [K22262]
  135685901: WD repeat domain phosphoinositide-interacting protein 4-like [K22991]
  135692100: WD repeat domain phosphoinositide-interacting protein 3-like [K22991]
  135687985: pleckstrin homology domain-containing family M member 1-like [K23282]
  135695087: guanine nucleotide exchange factor C9orf72-like isoform X1 [K23609]
  135687684: WD repeat-containing protein 41-like [K23610]
  135691536: ectopic P granules protein 5 homolog [K23883]
  135681525: Golgi reassembly-stacking protein [K26797]
